Regulon: Medtr7g085810 targets
Species: Medicago truncatula
Database: PlantRegMap
Method: promoter motif matches that lie in conserved elements or pass the FunTFBS conservation filter

Targets with a functional binding site (FunTFBS) (224):
Medtr6g079670, Medtr3g103380, Medtr1g100240, Medtr4g097010, Medtr2g035230, Medtr7g013610, Medtr2g100680, Medtr8g099030, Medtr4g125820, Medtr3g117220, Medtr4g068370, Medtr5g459450, Medtr0037s0020, Medtr8g102050, Medtr1g064160, Medtr1g057600, Medtr2g445200, Medtr6g069860, Medtr1g050488, Medtr8g027040, Medtr2g027670, Medtr1g088740, Medtr4g023030, Medtr6g083160, Medtr3g114700,
Medtr2g072100, Medtr8g006790, Medtr8g094980, Medtr1g069660, Medtr2g097780, Medtr3g078450, Medtr2g029340, Medtr0021s0190, Medtr1g060840, Medtr4g051618, Medtr3g075460, Medtr7g088850, Medtr8g076920, Medtr4g124420, Medtr7g072330, Medtr3g113880, Medtr4g065103, Medtr2g010410, Medtr4g058570, Medtr3g099165, Medtr4g007890, Medtr8g040610, Medtr1g025640, Medtr3g113170, Medtr2g022230,
Medtr2g007620, Medtr4g066100, Medtr1g066590, Medtr1g060830, Medtr6g045593, Medtr1g115890, Medtr2g079630, Medtr8g033430, Medtr3g099160, Medtr6g043090, Medtr5g043160, Medtr2g042550, Medtr4g005480, Medtr8g007135, Medtr3g070410, Medtr2g040260, Medtr1g063230, Medtr8g105810, Medtr6g017200, Medtr6g005150, Medtr8g075820, Medtr2g062480, Medtr8g091995, Medtr3g088870, Medtr3g014750,
Medtr5g014980, Medtr2g033370, Medtr1g020080, Medtr8g074880, Medtr7g053390, Medtr1g072400, Medtr4g133120, Medtr8g076070, Medtr7g106710, Medtr5g074380, Medtr8g103227, Medtr3g117990, Medtr6g007690, Medtr2g023890, Medtr7g109720, Medtr7g084880, Medtr7g057270, Medtr6g004970, Medtr8g023240, Medtr5g040040, Medtr6g045443, Medtr1g069790, Medtr2g089315, Medtr3g095670, Medtr6g042880,
Medtr7g088070, Medtr8g015290, Medtr4g097280, Medtr3g436080, Medtr7g080750, Medtr3g078250, Medtr3g111780, Medtr4g062070, Medtr6g071330, Medtr7g102840, Medtr4g014250, Medtr3g073040, Medtr8g030980, Medtr1g062580, Medtr4g026060, Medtr5g082940, Medtr6g043790, Medtr5g010090, Medtr2g032880, Medtr7g108480, Medtr2g070390, Medtr7g087047, Medtr5g057080, Medtr0082s0280, Medtr1g100260,
Medtr7g101910, Medtr4g087955, Medtr4g089065, Medtr6g018710, Medtr1g077160, Medtr7g060270, Medtr3g021440, Medtr5g044120, Medtr1g028690, Medtr6g039210, Medtr7g076707, Medtr8g104250, Medtr1g090737, Medtr6g079660, Medtr2g103560, Medtr7g104640, Medtr2g012480, Medtr5g028010, Medtr4g125000, Medtr4g117520, Medtr4g007880, Medtr4g080740, Medtr4g056560, Medtr8g099065, Medtr1g097140,
Medtr5g078400, Medtr1g063240, Medtr3g101370, Medtr5g093000, Medtr4g075060, Medtr4g088520, Medtr4g010615, Medtr0082s0290, Medtr6g003940, Medtr4g032500, Medtr2g083670, Medtr0014s0250, Medtr4g100550, Medtr2g062310, Medtr4g098970, Medtr7g009060, Medtr0578s0020, Medtr4g033295, Medtr5g070980, Medtr8g079030, Medtr3g437840, Medtr2g094430, Medtr4g119510, Medtr4g053120, Medtr8g470560,
Medtr2g080050, Medtr4g055500, Medtr3g077710, Medtr3g092060, Medtr1g082320, Medtr4g107090, Medtr3g106310, Medtr1g055255, Medtr4g094495, Medtr3g109655, Medtr1g069805, Medtr4g083390, Medtr7g451260, Medtr4g094010, Medtr2g081600, Medtr3g078410, Medtr8g038070, Medtr3g117570, Medtr7g052170, Medtr7g100390, Medtr4g009693, Medtr3g052850, Medtr5g033140, Medtr1g114460, Medtr1g103740,
Medtr1g081570, Medtr6g007687, Medtr1g029410, Medtr2g025950, Medtr8g099095, Medtr4g133550, Medtr3g081310, Medtr7g069420, Medtr8g107250, Medtr2g081630, Medtr2g080270, Medtr2g026030, Medtr7g023120, Medtr8g051670, Medtr5g093270, Medtr2g096010, Medtr6g086110, Medtr4g107200, Medtr7g020810, Medtr1g080780, Medtr4g036610, Medtr7g113070, Medtr4g073830, Medtr3g026200

Targets with a motif in a conserved element (395):
Medtr0003s0460, Medtr0021s0120, Medtr0024s0110, Medtr0024s0150, Medtr0037s0060, Medtr0055s0130, Medtr0082s0050, Medtr0082s0080, Medtr0082s0120, Medtr0082s0160, Medtr0082s0170, Medtr0082s0230, Medtr0082s0250, Medtr0083s0100, Medtr0140s0010, Medtr0182s0050, Medtr0212s0050, Medtr0227s0040, Medtr0311s0010, Medtr0361s0030, Medtr0390s0030, Medtr0466s0020, Medtr0583s0010, Medtr1g008765, Medtr1g011710,
Medtr1g012850, Medtr1g015010, Medtr1g015350, Medtr1g016450, Medtr1g017270, Medtr1g018680, Medtr1g025655, Medtr1g028570, Medtr1g031140, Medtr1g033240, Medtr1g033960, Medtr1g037690, Medtr1g039010, Medtr1g041115, Medtr1g045430, Medtr1g050855, Medtr1g051165, Medtr1g052110, Medtr1g053270, Medtr1g056490, Medtr1g057860, Medtr1g058210, Medtr1g060410, Medtr1g061860, Medtr1g063420,
Medtr1g069950, Medtr1g070370, Medtr1g072580, Medtr1g074250, Medtr1g076500, Medtr1g081230, Medtr1g083995, Medtr1g085150, Medtr1g086900, Medtr1g087920, Medtr1g088375, Medtr1g090035, Medtr1g090110, Medtr1g094260, Medtr1g098900, Medtr1g100727, Medtr1g107085, Medtr1g108340, Medtr1g111180, Medtr1g115230, Medtr1g115300, Medtr1g115430, Medtr1g116470, Medtr2g006270, Medtr2g006380,
Medtr2g007900, Medtr2g011680, Medtr2g014500, Medtr2g014510, Medtr2g014940, Medtr2g015510, Medtr2g016140, Medtr2g016160, Medtr2g020360, Medtr2g020500, Medtr2g020660, Medtr2g020890, Medtr2g021510, Medtr2g026725, Medtr2g028910, Medtr2g029230, Medtr2g030540, Medtr2g038090, Medtr2g039450, Medtr2g041090, Medtr2g044600, Medtr2g048580, Medtr2g049150, Medtr2g061370, Medtr2g062860,
Medtr2g063460, Medtr2g063620, Medtr2g065740, Medtr2g069470, Medtr2g069750, Medtr2g071640, Medtr2g078580, Medtr2g084285, Medtr2g085045, Medtr2g086750, Medtr2g088020, Medtr2g088820, Medtr2g089950, Medtr2g093650, Medtr2g103600, Medtr2g104100, Medtr2g435530, Medtr2g461800, Medtr2g461810, Medtr3g005730, Medtr3g005790, Medtr3g011080, Medtr3g016320, Medtr3g019040, Medtr3g031360,
Medtr3g034085, Medtr3g037190, Medtr3g040150, Medtr3g040300, Medtr3g051430, Medtr3g061040, Medtr3g063250, Medtr3g072620, Medtr3g073530, Medtr3g074150, Medtr3g074970, Medtr3g077350, Medtr3g077580, Medtr3g079670, Medtr3g079925, Medtr3g080240, Medtr3g083970, Medtr3g089170, Medtr3g093540, Medtr3g096480, Medtr3g100100, Medtr3g100480, Medtr3g100980, Medtr3g101080, Medtr3g101700,
Medtr3g102590, Medtr3g102800, Medtr3g102920, Medtr3g106710, Medtr3g108280, Medtr3g109010, Medtr3g109330, Medtr3g109870, Medtr3g111610, Medtr3g113850, Medtr3g113920, Medtr3g114675, Medtr3g434780, Medtr3g448620, Medtr3g450760, Medtr3g451220, Medtr3g452610, Medtr3g452900, Medtr3g461500, Medtr3g461520, Medtr3g463450, Medtr3g498725, Medtr4g007460, Medtr4g008530, Medtr4g015110,
Medtr4g033210, Medtr4g035590, Medtr4g036615, Medtr4g036620, Medtr4g036855, Medtr4g050460, Medtr4g052070, Medtr4g053420, Medtr4g055270, Medtr4g065007, Medtr4g068790, Medtr4g070010, Medtr4g070600, Medtr4g070610, Medtr4g070930, Medtr4g074640, Medtr4g076180, Medtr4g078220, Medtr4g078750, Medtr4g078760, Medtr4g078770, Medtr4g085050, Medtr4g091295, Medtr4g091420, Medtr4g094218,
Medtr4g094302, Medtr4g094792, Medtr4g094905, Medtr4g102120, Medtr4g103540, Medtr4g106970, Medtr4g107110, Medtr4g112970, Medtr4g113650, Medtr4g114690, Medtr4g116370, Medtr4g117030, Medtr4g118355, Medtr4g121470, Medtr4g122770, Medtr4g126280, Medtr4g127890, Medtr4g128650, Medtr4g129010, Medtr4g129230, Medtr4g131370, Medtr4g131990, Medtr4g132350, Medtr4g132790, Medtr4g132795,
Medtr4g132880, Medtr4g133890, Medtr4g451465, Medtr5g006900, Medtr5g008690, Medtr5g011780, Medtr5g012900, Medtr5g017110, Medtr5g017420, Medtr5g019910, Medtr5g024770, Medtr5g026210, Medtr5g033850, Medtr5g040740, Medtr5g042247, Medtr5g048350, Medtr5g049630, Medtr5g058370, Medtr5g061890, Medtr5g065040, Medtr5g066410, Medtr5g068670, Medtr5g070440, Medtr5g071200, Medtr5g075110,
Medtr5g077080, Medtr5g077270, Medtr5g081750, Medtr5g081760, Medtr5g083120, Medtr5g083430, Medtr5g084150, Medtr5g092460, Medtr5g094210, Medtr5g094300, Medtr5g095670, Medtr6g007650, Medtr6g016010, Medtr6g016015, Medtr6g017260, Medtr6g018300, Medtr6g021915, Medtr6g023610, Medtr6g024090, Medtr6g024095, Medtr6g024200, Medtr6g032885, Medtr6g032895, Medtr6g033000, Medtr6g033895,
Medtr6g034705, Medtr6g034945, Medtr6g036640, Medtr6g037070, Medtr6g042920, Medtr6g043850, Medtr6g053110, Medtr6g061610, Medtr6g071360, Medtr6g079650, Medtr6g445440, Medtr6g453350, Medtr6g463330, Medtr6g464330, Medtr7g005880, Medtr7g006760, Medtr7g010220, Medtr7g015190, Medtr7g022420, Medtr7g023340, Medtr7g024020, Medtr7g029025, Medtr7g029240, Medtr7g029350, Medtr7g029655,
Medtr7g033700, Medtr7g037420, Medtr7g037795, Medtr7g053520, Medtr7g055873, Medtr7g056147, Medtr7g056683, Medtr7g060340, Medtr7g060420, Medtr7g060770, Medtr7g066990, Medtr7g067020, Medtr7g069270, Medtr7g069290, Medtr7g070280, Medtr7g082850, Medtr7g084020, Medtr7g084805, Medtr7g087970, Medtr7g090020, Medtr7g090200, Medtr7g092350, Medtr7g093610, Medtr7g093950, Medtr7g094550,
Medtr7g095010, Medtr7g095310, Medtr7g096330, Medtr7g099220, Medtr7g099570, Medtr7g100820, Medtr7g102590, Medtr7g104320, Medtr7g105220, Medtr7g105230, Medtr7g105820, Medtr7g107240, Medtr7g110640, Medtr7g111850, Medtr7g112590, Medtr7g112920, Medtr7g113450, Medtr7g114260, Medtr7g114570, Medtr7g114960, Medtr7g116570, Medtr7g406760, Medtr7g406770, Medtr7g406850, Medtr7g451410,
Medtr8g007445, Medtr8g013700, Medtr8g014330, Medtr8g014390, Medtr8g014460, Medtr8g015230, Medtr8g020870, Medtr8g023490, Medtr8g027735, Medtr8g030730, Medtr8g035970, Medtr8g037750, Medtr8g040905, Medtr8g042960, Medtr8g044150, Medtr8g045000, Medtr8g058780, Medtr8g059740, Medtr8g059750, Medtr8g061260, Medtr8g063090, Medtr8g063300, Medtr8g064340, Medtr8g069400, Medtr8g071260,
Medtr8g071815, Medtr8g073110, Medtr8g076660, Medtr8g077570, Medtr8g079100, Medtr8g080350, Medtr8g080360, Medtr8g085280, Medtr8g085640, Medtr8g086820, Medtr8g087830, Medtr8g092000, Medtr8g093330, Medtr8g093650, Medtr8g095360, Medtr8g096850, Medtr8g098980, Medtr8g099510, Medtr8g446910, Medtr8g467840
